MapMan bin: Multi-process regulation > calcium-dependent signalling > calcium sensor and kinase (CPK)
Species: Micromonas commoda
Database: MapMan bin assignment (PLAZA 5.0)
Identifier: 27.7.4
Parent bin: Multi-process regulation > calcium-dependent signalling

Genes assigned to this bin (1):
- MCO11G405
